One subsystem of Gut microbiome atlas model msp_0895, a genome-scale metabolic model of Acetobacter sp. CAG:977 (metagenomic species pangenome msp_0895): 11 reactions.
The model file names no subsystems; reactions are grouped by the subsystem or pathway that their identifiers have in BiGG, VMH, KEGG or MetaCyc, so a group may be only a fragment of its pathway.

reaction | equation | compartment | EC | gene rule | PMID
ATP:pyruvate,orthophosphate phosphotransferase | PPi + AMP + Phosphoenolpyruvate -> ATP + Phosphate + Pyruvate + H+ | cytosol | 2.7.9.1 | - | -
(S)-Malate:NADP+ oxidoreductase(oxaloacetate-decarboxylating) | NAD + L-Malate <-> NADH + CO2 + Pyruvate | cytosol | 1.1.1.38, 1.1.1.39, 1.1.1.40, 4.1.1.3 | - | -
(S)-Malate:NADP+ oxidoreductase(oxaloacetate-decarboxylating) | NADP + L-Malate <-> NADPH + CO2 + Pyruvate | cytosol | 1.1.1.38, 1.1.1.39, 1.1.1.40, 4.1.1.3 | - | -
(R)-Lactate:NAD+ oxidoreductase | NADH + Pyruvate + H+ -> NAD + D-Lactate | cytosol | 1.1.1.28 | - | -
(R)-Lactate:ferricytochrome-c 2-oxidoreductase | 2 Cytochrome c3+ + D-Lactate -> Pyruvate + 2 H+ + 2 Cytochrome c2+ | cytosol | 1.1.2.4, 1.1.2.5 | - | -
Acetyl phosphate phosphohydrolase | H2O + Acetylphosphate -> Phosphate + Acetate + 2 H+ | cytosol | 3.6.1.7 | - | -
Acetyl-CoA:propanoate CoA-transferase | Acetyl-CoA + Propionate <-> Acetate + Propionyl-CoA | cytosol | 2.8.3.1 | - | -
(S)-Malate:(acceptor) oxidoreductase | FAD + L-Malate <-> Oxaloacetate + FADH2 | cytosol | 1.1.99.16 | - | -
Oxaloacetate carboxy-lyase | Oxaloacetate + H+ -> CO2 + Pyruvate | cytosol | 4.1.1.3 | - | -
S-(2-Hydroxyacyl)glutathione hydrolase | H2O + (R)-S-Lactoylglutathione -> GSH + H+ + D-Lactate | cytosol | 3.1.2.6 | - | -
NTP:pyruvate O2-phosphotransferase | Phosphoenolpyruvate + NDP -> Pyruvate + NTP | cytosol | 2.7.1.40 | - | -

Subsystem: Pyruvate metabolism